One subsystem of AGORA2 Megamonas hypermegale ART12 1, a genome-scale metabolic model of Megamonas hypermegale ART12 1, version 2.01: 5 reactions and 9 genes.
Reactions are grouped by the subsystem they have in other AGORA2 strains.

1. a-galactosidase (stachyose), EC 3.2.1.22
   H2O + Stachyose ⇌ D-Galactose + Raffinose  (cytoplasm)
   Genes: 657316.3.peg.1598 or (657316.3.peg.2601 and 657316.3.peg.2602) or 657316.3.peg.2688
   MetaNetX MNXR35877

2. Raffinose galactohydrolase, EC 3.2.1.22
   H2O + Raffinose → D-Galactose + Sucrose  (cytoplasm)
   Genes: 657316.3.peg.1598 or (657316.3.peg.2601 and 657316.3.peg.2602) or 657316.3.peg.2688
   MetaNetX MNXR32322

3. sucrose hydrolyzing enzyme, EC 3.2.1.26
   H2O + Sucrose → D-Fructose + D-glucose  (cytoplasm)
   Genes: 657316.3.peg.1516
   MetaNetX MNXR93687

4. raffinose hydrolyzing enzyme, EC 3.2.1.26
   H2O + Raffinose → D-Fructose + Melibiose  (cytoplasm)
   Genes: (657316.3.peg.2603 and 657316.3.peg.2604 and 657316.3.peg.2605) or 657316.3.peg.926
   MetaNetX MNXR84097

5. a-galactosidase (melibiose), EC 3.2.1.22
   H2O + Melibiose → D-Galactose + D-glucose  (cytoplasm)
   Genes: 657316.3.peg.1598 or (657316.3.peg.2601 and 657316.3.peg.2602) or 657316.3.peg.2688
   MetaNetX MNXR93706

Genes: 657316.3.peg.1598, 657316.3.peg.2601, 657316.3.peg.2602, 657316.3.peg.2688, 657316.3.peg.2603, 657316.3.peg.2604, 657316.3.peg.2605, 657316.3.peg.926, 657316.3.peg.1516

Subsystem: Plant polysaccharide degradation